One subsystem of 2583377.4 (emmamglass/ProbioticsAndWomensHealth), a genome-scale metabolic model of Saccharibacillus brassicae: 11 reactions and 23 genes.
The model file names no subsystems; reactions are grouped by the subsystem or pathway that their identifiers have in BiGG, VMH, KEGG or MetaCyc, so a group may be only a fragment of its pathway.
Gene identifiers with a prefix, such as pms:KNP414_05891, appear to be sequence matches in KEGG and can belong to other species.

1. Glyoxalase Ii, EC 3.1.2.6
   (R)-S-Lactoylglutathione + H2O ⇌ D-Lactate + GSH + H+  (cytosol)
   Genes: pms:KNP414_05891 or bsia:CWD84_12735 or ddf:DEFDS_1420 or cpe:CPE1936 or labt:FIU93_13585 or saca:FFV09_06980 or rrd:RradSPS_1261 or plen:EIM92_12925 or roc:HF520_14930

2. (R)-S-Lactoylglutathione methylglyoxal-lyase (isomerizing), EC 4.4.1.5
   (R)-S-Lactoylglutathione ⇌ 2-Oxopropanal + GSH  (cytosol)
   Genes: fki:FK004_06500 or rdp:RD2015_310 or saca:FFV09_10220 or pri:PRIO_6743 or cohn:KCTCHS21_57290

3. Aldehyde Dehydrogenase, EC 1.2.1.22, 1.2.1.23, 1.2.1.3
   H2O + NAD + 2-Oxopropanal ⇌ NADH + Pyruvate + 2 H+  (cytosol)
   Genes: saca:FFV09_17775

4. 'malic' enzyme, EC 1.1.1.38, 1.1.1.39
   L-Malate + NAD ⇌ NADH + CO2 + Pyruvate  (cytosol)
   Genes: saca:FFV09_15280

5. Pyruvate Formate Lyase, EC 2.3.1.54
   CoA + Pyruvate ⇌ Acetyl-CoA + Formate  (cytosol)
   Genes: saca:FFV09_01335

6. Acetyl Adenylate:Coa Acetyltransferase, EC 6.2.1.1
   CoA + Acetyl adenylate ⇌ AMP + Acetyl-CoA + H+  (cytosol)
   Genes: saca:FFV09_21025 or saca:FFV09_23560

7. NTP:pyruvate O2-phosphotransferase, EC 2.7.1.40
   NTP + Pyruvate ⇌ NDP + Phosphoenolpyruvate + H+  (cytosol)
   Genes: saca:FFV09_17985 or saca:FFV09_12140

8. Phosphoenolpyruvate Carboxylase, EC 4.1.1.31
   H2O + CO2 + Phosphoenolpyruvate ⇌ Phosphate + Oxaloacetate + H+  (cytosol)
   Genes: saca:FFV09_07420

9. (S)-Malate:(acceptor) oxidoreductase, EC 1.1.5.4
   FAD + L-Malate ⇌ Oxaloacetate + FADH2  (cytosol)
   Genes: saca:FFV09_10045

10. (S)-lactaldehyde:NAD+ oxidoreductase, EC 1.2.1.-, 1.2.1.21, 1.2.1.22
   H2O + NAD + L-Lactaldehyde ⇌ NADH + 2 H+ + L-Lactate  (cytosol)
   Genes: saca:FFV09_17775

11. ATP:acetate adenylyltransferase, EC 6.2.1.1
   ATP + Acetate → Acetyl adenylate + PPi  (cytosol)
   Genes: saca:FFV09_21025 or saca:FFV09_23560

Genes: pms:KNP414_05891, bsia:CWD84_12735, ddf:DEFDS_1420, cpe:CPE1936, labt:FIU93_13585, saca:FFV09_06980, rrd:RradSPS_1261, plen:EIM92_12925, roc:HF520_14930, saca:FFV09_15280, saca:FFV09_10045, fki:FK004_06500, rdp:RD2015_310, saca:FFV09_10220, pri:PRIO_6743, cohn:KCTCHS21_57290, saca:FFV09_17775, saca:FFV09_07420, saca:FFV09_21025, saca:FFV09_23560, saca:FFV09_01335, saca:FFV09_17985, saca:FFV09_12140

Subsystem: Pyruvate metabolism